MapMan bin: Cell division > cell cycle organisation > cell cycle control > key regulatory protein (RBR)
Species: Glycine max
Database: MapMan bin assignment (MapMan store resource 533)
Identifier: 13.2.1.4
Parent bin: Cell division > cell cycle organisation > cell cycle control

Genes assigned to this bin (3):
- LOC100779266 (retinoblastoma-related protein 1)
- LOC100777429 (retinoblastoma-related protein 1)
- LOC100777805 (retinoblastoma-related protein 1)
